Organism: Oryza sativa Japonica Group

Ligands in cell-cell communication lists:
EXPA7 (Expansin-A7): listed by PlantPhoneDB; from orthologs

Receptor: Q7XTW2